7,8-dihydroneopterin triphosphate biosynthesis in Saltatorellus ferox

Class: Cofactor biosynthesis. Proteins placed by automatic annotation (unreviewed entries).

Sub-pathway: 7,8-dihydroneopterin triphosphate from GTP
Step 1 of 1: GTP cyclohydrolase I (EC 3.5.4.16). Genes: folE (Poly30_46340, A0A518EYB9), folE2 (Poly30_53700, A0A518F0E3)
  GTP + H2O = 7,8-dihydroneopterin 3'-triphosphate + formate + H(+) [RHEA:17473]
